A KEGG organism pathway
Organism: Psilocybe cubensis (magic mushroom) (Eukaryotes > Fungi > Basidiomycetes > Agaricomycetes)
Projected from a reference pathway through KEGG orthologs, so not all of it need apply to this organism.
Only part of this genome's gene assignments is listed here.

Reactions:
(3S)-3-Hydroxyacyl-CoA <=> trans-2,3-Dehydroacyl-CoA. (3S)-3-Hydroxyacyl-CoA <=> trans-2,3-Dehydroacyl-CoA + H2O (R02685, EC 4.2.1.17). Catalysed by enoyl-CoA hydratase: JR316_0002136.
(S)-Hydroxyhexanoyl-CoA <=> trans-Hex-2-enoyl-CoA. (S)-Hydroxyhexanoyl-CoA <=> trans-Hex-2-enoyl-CoA + H2O (R04749, EC 4.2.1.17). Catalysed by enoyl-CoA hydratase: JR316_0002136.
(S)-3-Hydroxyoctanoyl-CoA <=> trans-Oct-2-enoyl-CoA. (S)-3-Hydroxyoctanoyl-CoA <=> trans-Oct-2-enoyl-CoA + H2O (R04746, EC 4.2.1.17). Catalysed by enoyl-CoA hydratase: JR316_0002136.
(S)-Hydroxydecanoyl-CoA <=> trans-Dec-2-enoyl-CoA. (S)-Hydroxydecanoyl-CoA <=> trans-Dec-2-enoyl-CoA + H2O (R04744, EC 4.2.1.17). Catalysed by enoyl-CoA hydratase: JR316_0002136.
(S)-3-Hydroxydodecanoyl-CoA <=> 2-trans-Dodecenoyl-CoA. (S)-3-Hydroxydodecanoyl-CoA <=> 2-trans-Dodecenoyl-CoA + H2O (R04170, EC 4.2.1.17). Catalysed by enoyl-CoA hydratase: JR316_0002136.
(S)-3-Hydroxytetradecanoyl-CoA <=> trans-Tetradec-2-enoyl-CoA. (S)-3-Hydroxytetradecanoyl-CoA <=> trans-Tetradec-2-enoyl-CoA + H2O (R04740, EC 4.2.1.17). Catalysed by enoyl-CoA hydratase: JR316_0002136.
(S)-3-Hydroxyhexadecanoyl-CoA <=> trans-Hexadec-2-enoyl-CoA. (S)-3-Hydroxyhexadecanoyl-CoA <=> trans-Hexadec-2-enoyl-CoA + H2O (R04738, EC 4.2.1.17). Catalysed by enoyl-CoA hydratase: JR316_0002136.
Palmitoyl-CoA => Hexadecanoic acid. Palmitoyl-CoA + H2O <=> CoA + Hexadecanoic acid (R01274, EC 3.1.2.22). Catalysed by palmitoyl-protein thioesterase: JR316_0002172.
Very-long-chain 3-oxoacyl-CoA => Very-long-chain (3R)-3-hydroxyacyl-CoA. Very-long-chain (3R)-3-hydroxyacyl-CoA + NADP+ <=> Very-long-chain 3-oxoacyl-CoA + NADPH + H+ (R10826, EC 1.1.1.330). Catalysed by 17beta-estradiol 17-dehydrogenase / very-long-chain 3-oxoacyl-CoA reductase: JR316_0002047.
Very-long-chain trans-2,3-dehydroacyl-CoA => Long-chain acyl-CoA. Very-long-chain acyl-CoA + NADP+ <=> Very-long-chain trans-2,3-dehydroacyl-CoA + NADPH + H+ (R10828, EC 1.3.1.93). Catalysed by very-long-chain enoyl-CoA reductase: JR316_0006352.

The pathway described above: Fatty acid elongation - Psilocybe cubensis (magic mushroom)
KEGG pathway pcub00062
Class: Metabolism > Lipid metabolism
